Pentose phosphate pathway in Desulfuromusa kysingii

Class: Carbohydrate degradation. Proteins placed by automatic annotation (unreviewed entries).

Sub-pathway: D-glyceraldehyde 3-phosphate and beta-D-fructose 6-phosphate from D-ribose 5-phosphate and D-xylulose 5-phosphate (non-oxidative stage)
Step 2 of 3: transaldolase (EC 2.2.1.2). Genes: tal (SAMN05660420_00071, A0A1H3VJV3)
  D-sedoheptulose 7-phosphate + D-glyceraldehyde 3-phosphate = D-erythrose 4-phosphate + beta-D-fructose 6-phosphate [RHEA:17053]
